Phospholipid metabolism in Alkalibacter saccharofermentans DSM 14828

Class: Lipid metabolism. Proteins placed by automatic annotation (unreviewed entries).

Member: acyl phosphate:glycerol-3-phosphate acyltransferase (EC 2.3.1.275). Genes: plsY (SAMN02746064_00719, A0A1M4UCL4)
  an acyl phosphate + sn-glycerol 3-phosphate = a 1-acyl-sn-glycero-3-phosphate + phosphate [RHEA:34075]
Member: phosphate acyltransferase (EC 2.3.1.274). Genes: plsX (SAMN02746064_00077, A0A1M4S5J9)
  a fatty acyl-[ACP] + phosphate = an acyl phosphate + holo-[ACP] [RHEA:42292]
